Folate biosynthesis in Labilithrix luteola DSM 27648

Genome GCF_001263205.1 (Myxococcota); 8 of 9 orthologous groups present.

- FolE, GTP cyclohydrolase I (COG0302; EC 3.5.4.16): AKJ09_RS19505 (WP_146648703.1, 189 aa)
- NIF3, GTP cyclohydrolase II (COG0327; EC 3.5.4.16): AKJ09_RS33930 (WP_146655830.1, 364 aa)
- PhoA, Alkaline phosphatase (COG1785; EC 3.1.3.1): AKJ09_RS14655 (WP_146647823.1, 467 aa), AKJ09_RS14660 (WP_169927544.1, 510 aa)
- FolB, Dihydroneopterin aldolase (COG1539; EC 4.1.2.25): AKJ09_RS51730 (WP_240488914.1, 115 aa)
- FolK, 7,8-dihydro-6-hydroxymethylpterin-pyrophosphokinase (COG0801; EC 2.7.6.3): AKJ09_RS03140 (WP_146645690.1, 157 aa)
- FolP, Dihydropteroate synthase (COG0294; EC 2.5.1.15): AKJ09_RS21730 (WP_205633761.1, 286 aa)
- FolC, Folylpolyglutamate synthase/Dihydrofolate synthase (COG0285; EC 6.3.2.12;EC 6.3.2.17): AKJ09_RS35535 (WP_146652290.1, 435 aa)
- FolA, Dihydrofolate reductase (COG0262; EC 1.5.1.3): AKJ09_RS02645 (WP_146645602.1, 215 aa), AKJ09_RS05850 (WP_146646189.1, 159 aa), AKJ09_RS10195 (WP_169927420.1, 178 aa), AKJ09_RS22705 (WP_205633779.1, 51 aa), AKJ09_RS26110 (WP_146650299.1, 222 aa), AKJ09_RS31690 (WP_146651597.1, 213 aa), AKJ09_RS50205 (WP_146654982.1, 193 aa), AKJ09_RS50820 (WP_146655093.1, 206 aa), AKJ09_RS55665 (WP_275936750.1, 46 aa)
Not found in this genome: FolE2 (COG1469)
